Protein homeostasis > ubiquitin-proteasome system > ubiquitin-fold protein conjugation > ubiquitin conjugation (ubiquitylation) > ubiquitin-ligase E3 activities > RING-domain E3 ligase activities > RING-H2-class ligase activities > CTL-subclass ligase
Musa acuminata, MapMan bin assignment (PLAZA 5.0)

Identifier: 19.2.2.1.4.3.3.3
Parent bin: Protein homeostasis > ubiquitin-proteasome system > ubiquitin-fold protein conjugation > ubiquitin conjugation (ubiquitylation) > ubiquitin-ligase E3 activities > RING-domain E3 ligase activities > RING-H2-class ligase activities

Genes assigned to this bin (28):
Ma01_g16630, Ma01_g18900, Ma01_g22540, Ma03_g05030, Ma03_g13370, Ma03_g27860, Ma03_g30580, Ma04_g03630, Ma04_g04220, Ma04_g05180, Ma04_g06120, Ma04_g11110, Ma04_g12850, Ma04_g13930, Ma04_g26380, Ma04_g37020, Ma05_g08140, Ma06_g05420, Ma07_g15920, Ma08_g19770, Ma08_g31680, Ma09_g10910, Ma09_g21960, Ma09_g23040, Ma09_g24610,
Ma10_g05330, Ma10_g23440, Ma11_g22180
